A KEGG organism pathway
Organism: Corynebacterium jeddahense (Prokaryotes > Bacteria > Actinomycetota > Corynebacterium)
Genes are placed on KEGG's reference pathway by orthology. The organism may not use every step.
Only part of this genome's gene assignments is listed here.

[Reactions]
Succinate semialdehyde => Succinate. Succinate semialdehyde + NAD+ + H2O <=> Succinate + NADH + H+ (R00713, EC 1.2.1.16). Catalysed by succinate-semialdehyde dehydrogenase / glutarate-semialdehyde dehydrogenase: gabD1 (CJEDD_01840), davD (CJEDD_04055), gabD2 (CJEDD_08690).
Succinate semialdehyde => Succinate. Succinate semialdehyde + NADP+ + H2O <=> Succinate + NADPH + H+ (R00714, EC 1.2.1.16, 1.2.1.79). Catalysed by succinate-semialdehyde dehydrogenase / glutarate-semialdehyde dehydrogenase: gabD1, davD, gabD2.
L-Glutamate <=> Ammonia + 2-Oxoglutarate. L-Glutamate + NADP+ + H2O <=> 2-Oxoglutarate + Ammonia + NADPH + H+ (R00248, EC 1.4.1.4). Catalysed by glutamate dehydrogenase (NADP+): gdhA (CJEDD_07975).
L-Glutamate => L-Glutamine. ATP + L-Glutamate + Ammonia <=> ADP + Orthophosphate + L-Glutamine (R00253, EC 6.3.1.2). Catalysed by glutamine synthetase: glnA1 (CJEDD_08495), glnA2 (CJEDD_08575).
L-Glutamine => Ammonia + L-Glutamate. L-Glutamine + H2O <=> L-Glutamate + Ammonia (R00256, EC 3.5.1.2, 6.3.5.5). Catalysed by carbamoyl-phosphate synthase large subunit: carB2 (CJEDD_06965); carbamoyl-phosphate synthase small subunit: carA (CJEDD_06970); phosphoribosylformylglycinamidine synthase subunit PurQ / glutaminase: purQ (CJEDD_10030).
L-Glutamine => Carbamoyl phosphate. 2 ATP + L-Glutamine + HCO3- + H2O <=> 2 ADP + Orthophosphate + L-Glutamate + Carbamoyl phosphate (R00575, EC 6.3.5.5). Catalysed by carbamoyl-phosphate synthase large subunit: carB2; carbamoyl-phosphate synthase small subunit: carA.
L-Glutamine => D-Glucosamine 6-phosphate. L-Glutamine + D-Fructose 6-phosphate <=> L-Glutamate + D-Glucosamine 6-phosphate (R00768, EC 2.6.1.16). Catalysed by glutamine---fructose-6-phosphate transaminase (isomerizing): glmS (CJEDD_02025).
L-Glutamine => 5-Phosphoribosylamine. 5-Phosphoribosylamine + Diphosphate + L-Glutamate <=> L-Glutamine + 5-Phospho-alpha-D-ribose 1-diphosphate + H2O (R01072, EC 2.4.2.14). Catalysed by amidophosphoribosyltransferase: purF (CJEDD_10010).
(S)-1-Pyrroline-5-carboxylate <=> L-Glutamate. (S)-1-Pyrroline-5-carboxylate + NAD+ + 2 H2O <=> L-Glutamate + NADH + H+ (R00707, EC 1.2.1.88). Catalysed by RHH-type transcriptional regulator, proline utilization regulon repressor / proline dehydrogenase / delta 1-pyrroline-5-carboxylate dehydrogenase: putA (CJEDD_07405).
(S)-1-Pyrroline-5-carboxylate <=> L-Glutamate. (S)-1-Pyrroline-5-carboxylate + NADP+ + 2 H2O <=> L-Glutamate + NADPH + H+ (R00708, EC 1.2.1.88). Catalysed by RHH-type transcriptional regulator, proline utilization regulon repressor / proline dehydrogenase / delta 1-pyrroline-5-carboxylate dehydrogenase: putA.
L-Alanine <=> Pyruvate. L-Alanine + 2-Oxoglutarate <=> Pyruvate + L-Glutamate (R00258, EC 2.6.1.2). Catalysed by alanine-synthesizing transaminase: alaA (CJEDD_10945).
L-Asparagine => L-Aspartate. L-Asparagine + H2O <=> L-Aspartate + Ammonia (R00485, EC 3.5.1.1). Catalysed by L-asparaginase: ansB (CJEDD_08185).
L-Aspartate => Fumarate. L-Aspartate <=> Fumarate + Ammonia (R00490, EC 4.3.1.1). Catalysed by aspartate ammonia-lyase: aspA (CJEDD_06580).
L-Aspartate <=> L-Asparagine. ATP + L-Aspartate + L-Glutamine + H2O <=> AMP + Diphosphate + L-Asparagine + L-Glutamate (R00578, EC 6.3.5.4). Catalysed by asparagine synthase (glutamine-hydrolysing): asnB (CJEDD_08400).
L-Aspartate => N6-(1,2-Dicarboxyethyl)-AMP. GTP + IMP + L-Aspartate <=> GDP + Orthophosphate + N6-(1,2-Dicarboxyethyl)-AMP (R01135, EC 6.3.4.4). Catalysed by adenylosuccinate synthase: purA (CJEDD_10700).
N6-(1,2-Dicarboxyethyl)-AMP => Fumarate. N6-(1,2-Dicarboxyethyl)-AMP <=> Fumarate + AMP (R01083, EC 4.3.2.2). Catalysed by adenylosuccinate lyase: purB (CJEDD_10080).
L-Aspartate => N-Carbamoyl-L-aspartate. Carbamoyl phosphate + L-Aspartate <=> Orthophosphate + N-Carbamoyl-L-aspartate (R01397, EC 2.1.3.2). Catalysed by aspartate carbamoyltransferase catalytic subunit: pyrB (CJEDD_06980).
L-Aspartate => N-(L-Arginino)succinate. ATP + L-Citrulline + L-Aspartate <=> AMP + Diphosphate + N-(L-Arginino)succinate (R01954, EC 6.3.4.5). Catalysed by argininosuccinate synthase: argG (CJEDD_06180).
N-(L-Arginino)succinate => Fumarate. N-(L-Arginino)succinate <=> Fumarate + L-Arginine (R01086, EC 4.3.2.1). Catalysed by argininosuccinate lyase: argH (CJEDD_06185).

This pathway is Alanine, aspartate and glutamate metabolism - Corynebacterium jeddahense.
KEGG pathway cjh00250
Class: Metabolism > Amino acid metabolism
